Carbohydrate-active enzymes of one genome, by CAZy family (locus or protein name [GenBank protein]).
Glycoside Hydrolases (GH) in 13 proteins; GlycosylTransferases (GT) in 25 proteins; Carbohydrate Esterases (CE) in 1 proteins; Carbohydrate-Binding Modules (CBM) in 4 proteins

GH2 (1): IBB97_06995 [QTA45893.1]
GH13 (2): IBB97_07685 [QTA46001.1]; IBB97_07075 (fragment) [QTA45905.1]
GH23 (1): IBB97_03980 [QTA47001.1]
GH25 (1): IBB97_03715 [QTA46955.1]
GH32 (1): IBB97_08630 [QTA46165.1]
GH66 (1): IBB97_00975 (fragment) [QTA46515.1]
GH73 (3): IBB97_04445 [QTA47069.1]; IBB97_02665 [QTA46787.1]; IBB97_00740 [QTA46493.1]
GH77 (1): IBB97_05015 (MalQ) [QTA47161.1]
GHnc (2): IBB97_10025 [QTA46392.1]; IBB97_05755 [QTA45687.1]
GT2 (8): IBB97_07415 [QTA47238.1]; IBB97_07400 [QTA47237.1]; IBB97_05250 [QTA45598.1]; IBB97_07385 [QTA45955.1]; IBB97_00330 [QTA46445.1]; IBB97_07375 [QTA45953.1]; IBB97_05235 [QTA45597.1]; IBB97_07360 [QTA45950.1]
GT2+GT8 (1): IBB97_06900 [QTA45879.1]
GT4 (6): IBB97_03035 [QTA47194.1]; IBB97_05265 [QTA45601.1]; IBB97_05260 [QTA45600.1]; IBB97_07380 [QTA45954.1]; IBB97_03040 [QTA46842.1]; IBB97_02275 (GtfA) [QTA46720.1]
GT8 (1): IBB97_02280 (GtfB) [QTA46721.1]
GT28 (1): IBB97_03860 [QTA46979.1]
GT35 (1): IBB97_05010 (GlgP) [QTA47160.1]
GT51 (3): IBB97_01320 [QTA46571.1]; IBB97_01245 [QTA46561.1]; IBB97_09295 [QTA46271.1]
GT119 (2): IBB97_02615 [QTA46777.1]; IBB97_06095 [QTA45753.1]
GT122 (1): IBB97_05255 [QTA45599.1]
CE9 (1): IBB97_02685 (NagA) [QTA46788.1]
CBM41+CBM48 (1): IBB97_07080 (fragment) [QTA45906.1]
CBM50 (2): IBB97_02405 [QTA46741.1]; IBB97_10030 [QTA46393.1]

This is Streptococcus thermophilus 24739.